Organism: Brevundimonas aurantiaca. Proteins placed by automatic annotation (unreviewed entries).

Member: D-alanine--D-alanine ligase (EC 6.3.2.4). Genes: ddl (GGQ93_000489, A0A7W9C4U0)
  2 D-alanine + ATP = D-alanyl-D-alanine + ADP + phosphate + H(+) [RHEA:11224]
Member: UDP-N-acetylmuramate dehydrogenase (EC 1.3.1.98). Genes: murB (GGQ93_000490, A0A7W9C4G8)
  UDP-N-acetyl-alpha-D-muramate + NADP(+) = UDP-N-acetyl-3-O-(1-carboxyvinyl)-alpha-D-glucosamine + NADPH + H(+) [RHEA:12248]
Member: glutamate racemase (EC 5.1.1.3). Genes: murI (GGQ93_003030, A0A7W9C9I4)
  L-glutamate = D-glutamate [RHEA:12813]
Member: UDP-N-acetylmuramoyl-L-alanine--D-glutamate ligase (EC 6.3.2.9). Genes: murD (GGQ93_000393, A0A7W9F750)
  UDP-N-acetyl-alpha-D-muramoyl-L-alanine + D-glutamate + ATP = UDP-N-acetyl-alpha-D-muramoyl-L-alanyl-D-glutamate + ADP + phosphate + H(+) [RHEA:16429]
Member: UDP-N-acetylglucosamine 1-carboxyvinyltransferase (EC 2.5.1.7). Genes: murA (GGQ93_002263, A0A7W9C7F9)
  phosphoenolpyruvate + UDP-N-acetyl-alpha-D-glucosamine = UDP-N-acetyl-3-O-(1-carboxyvinyl)-alpha-D-glucosamine + phosphate [RHEA:18681]
Member: UDP-N-acetylmuramate--L-alanine ligase (EC 6.3.2.8). Genes: murC (GGQ93_000493, A0A7W9C4D6)
  UDP-N-acetyl-alpha-D-muramate + L-alanine + ATP = UDP-N-acetyl-alpha-D-muramoyl-L-alanine + ADP + phosphate + H(+) [RHEA:23372]
Member: UDP-N-acetylmuramoyl-L-alanyl-D-glutamate--2,6-diaminopimelate ligase (EC 6.3.2.13). Genes: murE (GGQ93_000396, A0A7W9C410)
  UDP-N-acetyl-alpha-D-muramoyl-L-alanyl-D-glutamate + meso-2,6-diaminopimelate + ATP = UDP-N-acetyl-alpha-D-muramoyl-L-alanyl-gamma-D-glutamyl-meso-2,6-diaminopimelate + ADP + phosphate + H(+) [RHEA:23676]
Member: peptidoglycan glycosyltransferase (EC 2.4.99.28). Genes: mrdB (GGQ93_000926, A0A7W9C528), GGQ93_001135 (A0A7W9C5H8), mtgA (GGQ93_001670, A0A7W9C6V2), GGQ93_000796 (A0A7W9F7N3)
  [GlcNAc-(1->4)-Mur2Ac(oyl-L-Ala-gamma-D-Glu-L-Lys-D-Ala-D-Ala)](n)-di-trans,octa-cis-undecaprenyl diphosphate + beta-D-GlcNAc-(1->4)-Mur2Ac(oyl-L-Ala-gamma-D-Glu-L-Lys-D-Ala-D-Ala)-di-trans,octa-cis-undecaprenyl diphosphate = [GlcNAc-(1->4)-Mur2Ac(oyl-L-Ala-gamma-D-Glu-L-Lys-D-Ala-D-Ala)](n+1)-di-trans,octa-cis-undecaprenyl diphosphate + di-trans,octa-cis-undecaprenyl diphosphate + H(+) [RHEA:23708]
Member: UDP-N-acetylmuramoyl-tripeptide--D-alanyl-D-alanine ligase (EC 6.3.2.10). Genes: murF (GGQ93_000395, A0A7W9F979)
  D-alanyl-D-alanine + UDP-N-acetyl-alpha-D-muramoyl-L-alanyl-gamma-D-glutamyl-meso-2,6-diaminopimelate + ATP = UDP-N-acetyl-alpha-D-muramoyl-L-alanyl-gamma-D-glutamyl-meso-2,6-diaminopimeloyl-D-alanyl-D-alanine + ADP + phosphate + H(+) [RHEA:28374]
Member: phospho-N-acetylmuramoyl-pentapeptide-transferase (EC 2.7.8.13). Genes: mraY (GGQ93_000394, A0A7W9F8U4)
  UDP-N-acetyl-alpha-D-muramoyl-L-alanyl-gamma-D-glutamyl-meso-2,6-diaminopimeloyl-D-alanyl-D-alanine + di-trans,octa-cis-undecaprenyl phosphate = di-trans,octa-cis-undecaprenyl diphospho-N-acetyl-alpha-D-muramoyl-L-alanyl-D-glutamyl-meso-2,6-diaminopimeloyl-D-alanyl-D-alanine + UMP [RHEA:28386]
Member: undecaprenyldiphospho-muramoylpentapeptide beta-N-acetylglucosaminyltransferase (EC 2.4.1.227). Genes: murG (GGQ93_000391, A0A7W9F797)
  di-trans,octa-cis-undecaprenyl diphospho-N-acetyl-alpha-D-muramoyl-L-alanyl-D-glutamyl-meso-2,6-diaminopimeloyl-D-alanyl-D-alanine + UDP-N-acetyl-alpha-D-glucosamine = di-trans,octa-cis-undecaprenyl diphospho-[N-acetyl-alpha-D-glucosaminyl-(1->4)]-N-acetyl-alpha-D-muramoyl-L-alanyl-D-glutamyl-meso-2,6-diaminopimeloyl-D-alanyl-D-alanine + UDP + H(+) [RHEA:31227]
Other members. Genes: GGQ93_001343 (A0A7W9C685), murJ (GGQ93_001836, A0A7W9C6W8), GGQ93_002833 (A0A7W9C8U3), GGQ93_001319 (A0A7W9F811)

Pathway: peptidoglycan biosynthesis (cell wall biogenesis) in Brevundimonas aurantiaca.
